MapMan bin: Redox homeostasis > tocopherol biosynthesis > MPBQ-methyltransferase (VTE3)
Species: Quercus lobata
Database: MapMan bin assignment (PLAZA 5.0)
Identifier: 10.6.4
Parent bin: Redox homeostasis > tocopherol biosynthesis

Genes assigned to this bin (2):
- QL06p000563
- APG1 (S-adenosyl-L-methionine-dependent methyltransferases superfamily protein)
